# RNA biosynthesis > RNA polymerase II-dependent transcription > RNA polymerase-II phosphorylation/dephosphorylation > CTDK-I protein kinase complex > T-class cyclin regulatory component

Organism: Durio zibethinus
Source: MapMan bin assignment (PLAZA 5.0)

Genes assigned to this bin (1):
- Duzib192G0430

Identifier: 15.3.2.1.2
Parent bin: RNA biosynthesis > RNA polymerase II-dependent transcription > RNA polymerase-II phosphorylation/dephosphorylation > CTDK-I protein kinase complex
